L-valine biosynthesis in Glutamicibacter creatinolyticus

Class: Amino-acid biosynthesis. Proteins placed by automatic annotation (unreviewed entries).

Sub-pathway: L-valine from pyruvate
Step 1 of 4: acetolactate synthase (EC 2.2.1.6). Genes: GcLGCM259_1160 (A0A5B7WS37), GcLGCM259_1159 (A0A5B7WUI0)
  2 pyruvate + H(+) = (2S)-2-acetolactate + CO2 [RHEA:25249]
Step 2 of 4: ketol-acid reductoisomerase (NADP(+)) (EC 1.1.1.86); ketol-acid reductoisomerase [NAD(P)(+)] (EC 1.1.1.383). Genes: ilvC (GcLGCM259_1161, A0A5B7WSR7)
  (2R)-2,3-dihydroxy-3-methylbutanoate + NADP(+) = (2S)-2-acetolactate + NADPH + H(+) [RHEA:22068]
  (2R,3R)-2,3-dihydroxy-3-methylpentanoate + NADP(+) = (S)-2-ethyl-2-hydroxy-3-oxobutanoate + NADPH + H(+) [RHEA:13493]
Step 3 of 4: dihydroxy-acid dehydratase (EC 4.2.1.9). Genes: ilvD (GcLGCM259_1158, A0A5B7WSJ0)
  (2R)-2,3-dihydroxy-3-methylbutanoate = 3-methyl-2-oxobutanoate + H2O [RHEA:24809]
  (2R,3R)-2,3-dihydroxy-3-methylpentanoate = (S)-3-methyl-2-oxopentanoate + H2O [RHEA:27694]
Step 4 of 4: branched-chain-amino-acid transaminase (EC 2.6.1.42). Genes: GcLGCM259_1203 (A0A5B7WV46)
  L-leucine + 2-oxoglutarate = 4-methyl-2-oxopentanoate + L-glutamate [RHEA:18321]
  L-valine + 2-oxoglutarate = 3-methyl-2-oxobutanoate + L-glutamate [RHEA:24813]
  L-isoleucine + 2-oxoglutarate = (S)-3-methyl-2-oxopentanoate + L-glutamate [RHEA:24801]
